Pentose phosphate pathway in Caballeronia glebae
Subsystem of EMBL GEMs Caballeronia glebae, a genome-scale metabolic model of Caballeronia glebae. It holds 13 reactions and 21 genes.
The model file names no subsystems; reactions are grouped by the subsystem or pathway that their identifiers have in BiGG, VMH, KEGG or MetaCyc, so a group may be only a fragment of its pathway.

- Sedoheptulose 1,7-bisphosphate <=> Dihydroxyacetone phosphate + D-Erythrose 4-phosphate in the cytosol. Sedoheptulose 1,7-bisphosphate D-glyceraldehyde-3-phosphate-lyase (EC 4.1.2.13), encoded by WP_086965541.1 or WP_086972871.1.
- Glyceraldehyde 3-phosphate + Sedoheptulose 7-phosphate <=> D-Erythrose 4-phosphate + D-Fructose 6-phosphate in the cytosol. Transaldolase (EC 2.2.1.2), encoded by WP_086970722.1.
- D-Erythrose 4-phosphate + D-Xylulose 5-phosphate <=> D-Fructose 6-phosphate + Glyceraldehyde 3-phosphate in the cytosol. Transketolase (EC 2.2.1.1), encoded by WP_086966934.1 or WP_086967306.1 or (WP_086965663.1 and WP_086965664.1) or (WP_086965834.1 and WP_086965835.1).
- Alpha-D-Ribose 5-phosphate + D-Xylulose 5-phosphate <=> Glyceraldehyde 3-phosphate + Sedoheptulose 7-phosphate in the cytosol. Transketolase (EC 2.2.1.1), encoded by WP_086966934.1 or WP_086967306.1 or (WP_086965663.1 and WP_086965664.1) or (WP_086965834.1 and WP_086965835.1).
- D-Glucose 6-phosphate + NADP+ <=> 6-phospho-D-glucono-1,5-lactone + H+ + NADPH in the cytosol. Glucose 6-phosphate dehydrogenase (EC 1.1.1.49), encoded by WP_086967380.1 or WP_086971117.1.
- 6-phospho-D-glucono-1,5-lactone + H2O => 6-Phospho-D-gluconate + H+ in the cytosol. 6-phosphogluconolactonase (EC 3.1.1.31), encoded by WP_086967379.1 or WP_086970748.1.
- 6-Phospho-D-gluconate => 2-Dehydro-3-deoxy-D-gluconate 6-phosphate + H2O in the cytosol. 6-phosphogluconate dehydratase (EC 4.2.1.12), encoded by WP_086967288.1.
- 2-Dehydro-3-deoxy-D-gluconate 6-phosphate => Glyceraldehyde 3-phosphate + Pyruvate in the cytosol. 2-dehydro-3-deoxy-phosphogluconate aldolase (EC 4.1.2.55), encoded by WP_086967349.1.
- 6-Phospho-D-gluconate + NADP+ => CO2 + NADPH + D-Ribulose 5-phosphate in the cytosol. Phosphogluconate dehydrogenase (EC 1.1.1.44), encoded by WP_086965905.1 or WP_086966898.1 or WP_086972097.1.
- D-Ribulose 5-phosphate <=> D-Xylulose 5-phosphate in the cytosol. Ribulose 5-phosphate 3-epimerase (EC 5.1.3.1), encoded by WP_086973335.1.
- Alpha-D-Ribose 5-phosphate <=> D-Ribulose 5-phosphate in the cytosol. Ribose-5-phosphate isomerase (EC 5.3.1.6), encoded by WP_086971368.1.
- D-Glucose 6-phosphate <=> Beta D glucose 6 phosphate in the cytosol. Glucose 6 phosphate isomerase (EC 5.3.1.9), encoded by WP_086966836.1.
- NADP+ + Beta D glucose 6 phosphate => 6-phospho-D-glucono-1,5-lactone + H+ + NADPH in the cytosol. Beta-D-Glucose-6-phosphate NADP+ 1-oxoreductase (EC 1.1.1.49), encoded by WP_086967380.1 or WP_086971117.1.